Organism: Rugosimonospora africana. Proteins placed by automatic annotation (unreviewed entries).

Sub-pathway: 4-amino-2-methyl-5-diphosphomethylpyrimidine from 5-amino-1-(5-phospho-D-ribosyl)imidazole
Step 2 of 3: hydroxymethylpyrimidine kinase (EC 2.7.1.49); phosphooxymethylpyrimidine kinase (EC 2.7.4.7). Genes: thiD (Raf01_90520, A0A8J3R0R8)
  4-amino-5-hydroxymethyl-2-methylpyrimidine + ATP = 4-amino-2-methyl-5-(phosphooxymethyl)pyrimidine + ADP + H(+) [RHEA:23096]
  4-amino-2-methyl-5-(phosphooxymethyl)pyrimidine + ATP = 4-amino-2-methyl-5-(diphosphooxymethyl)pyrimidine + ADP [RHEA:19893]

Sub-pathway: thiamine phosphate from 4-amino-2-methyl-5-diphosphomethylpyrimidine and 4-methyl-5-(2-phosphoethyl)-thiazole
Step 1 of 1: thiamine phosphate synthase (EC 2.5.1.3). Genes: thiE (Raf01_90470, A0A8J3VW05)
  2-[(2R,5Z)-2-carboxy-4-methylthiazol-5(2H)-ylidene]ethyl phosphate + 4-amino-2-methyl-5-(diphosphooxymethyl)pyrimidine + 2 H(+) = thiamine phosphate + CO2 + diphosphate [RHEA:47844]
  2-(2-carboxy-4-methylthiazol-5-yl)ethyl phosphate + 4-amino-2-methyl-5-(diphosphooxymethyl)pyrimidine + 2 H(+) = thiamine phosphate + CO2 + diphosphate [RHEA:47848]
  4-methyl-5-(2-phosphooxyethyl)-thiazole + 4-amino-2-methyl-5-(diphosphooxymethyl)pyrimidine + H(+) = thiamine phosphate + diphosphate [RHEA:22328]

Sub-pathway: thiamine diphosphate from thiamine phosphate
Step 1 of 1: thiamine-phosphate kinase (EC 2.7.4.16). Genes: thiL (Raf01_17460, A0A8J3QMC4)
  thiamine phosphate + ATP = thiamine diphosphate + ADP [RHEA:15913]

Not placed at a step:
Member: glycine oxidase (EC 1.4.3.19). Genes: thiO (Raf01_90480, A0A8J3VWH9)
  glycine + O2 + H2O = glyoxylate + H2O2 + NH4(+) [RHEA:11532]
Member: phosphomethylpyrimidine synthase (EC 4.1.99.17). Genes: thiC (Raf01_03690, A0A8J3QLC9)
  5-amino-1-(5-phospho-beta-D-ribosyl)imidazole + S-adenosyl-L-methionine = 4-amino-2-methyl-5-(phosphooxymethyl)pyrimidine + CO + 5'-deoxyadenosine + formate + L-methionine + 3 H(+) [RHEA:24840]
Member: thiazole synthase (EC 2.8.1.10). Genes: thiG (Raf01_90500, A0A8J3VWK5)
  [ThiS sulfur-carrier protein]-C-terminal-Gly-aminoethanethioate + 2-iminoacetate + 1-deoxy-D-xylulose 5-phosphate = [ThiS sulfur-carrier protein]-C-terminal Gly-Gly + 2-[(2R,5Z)-2-carboxy-4-methylthiazol-5(2H)-ylidene]ethyl phosphate + 2 H2O + H(+) [RHEA:26297]

Pathway: thiamine diphosphate biosynthesis (cofactor biosynthesis) in Rugosimonospora africana.
